Pathway: Lysine biosynthesis - Aliiroseovarius crassostreae
KEGG pathway acro00300
Organism: Aliiroseovarius crassostreae (Prokaryotes > Bacteria > Alphaproteobacteria > Aliiroseovarius)
Genes are placed on KEGG's reference pathway by orthology. The organism may not use every step.
Class: Metabolism > Amino acid metabolism

Lysine biosynthesis, succinyl-DAP pathway, aspartate => lysine (module M00016, complete in this genome):
(1) L-Aspartate => 4-Phospho-L-aspartate. ATP + L-Aspartate <=> ADP + 4-Phospho-L-aspartate (R00480, EC 2.7.2.4). Catalysed by aspartate kinase: K3J57_09520, K3J57_13415.
(2) 4-Phospho-L-aspartate => L-Aspartate 4-semialdehyde. L-Aspartate 4-semialdehyde + Orthophosphate + NADP+ <=> 4-Phospho-L-aspartate + NADPH + H+ (R02291, EC 1.2.1.11). Catalysed by aspartate-semialdehyde dehydrogenase: K3J57_11680.
(3) L-Aspartate 4-semialdehyde => (2S,4S)-4-Hydroxy-2,3,4,5-tetrahydrodipicolinate. L-Aspartate 4-semialdehyde + Pyruvate <=> (2S,4S)-4-Hydroxy-2,3,4,5-tetrahydrodipicolinate + H2O (R10147, EC 4.3.3.7). Catalysed by 4-hydroxy-tetrahydrodipicolinate synthase: dapA (K3J57_00735).
(4) (2S,4S)-4-Hydroxy-2,3,4,5-tetrahydrodipicolinate => 2,3,4,5-Tetrahydrodipicolinate. 2,3,4,5-Tetrahydrodipicolinate + NAD+ + H2O <=> (2S,4S)-4-Hydroxy-2,3,4,5-tetrahydrodipicolinate + NADH + H+ (R04198, EC 1.17.1.8). Catalysed by 4-hydroxy-tetrahydrodipicolinate reductase: dapB (K3J57_12385). Alternatively: 2,3,4,5-Tetrahydrodipicolinate + NADP+ + H2O <=> (2S,4S)-4-Hydroxy-2,3,4,5-tetrahydrodipicolinate + NADPH + H+ (R04199, EC 1.17.1.8). Catalysed by 4-hydroxy-tetrahydrodipicolinate reductase: dapB.
(5) 2,3,4,5-Tetrahydrodipicolinate => N-Succinyl-2-L-amino-6-oxoheptanedioate. Succinyl-CoA + 2,3,4,5-Tetrahydrodipicolinate + H2O <=> CoA + N-Succinyl-2-L-amino-6-oxoheptanedioate (R04365, EC 2.3.1.117). Catalysed by 2,3,4,5-tetrahydropyridine-2,6-dicarboxylate N-succinyltransferase: dapD (K3J57_12515).
(6) N-Succinyl-2-L-amino-6-oxoheptanedioate <=> N-Succinyl-LL-2,6-diaminoheptanedioate. N-Succinyl-LL-2,6-diaminoheptanedioate + 2-Oxoglutarate <=> N-Succinyl-2-L-amino-6-oxoheptanedioate + L-Glutamate (R04475, EC 2.6.1.17). Catalysed by acetylornithine/N-succinyldiaminopimelate aminotransferase: K3J57_11265.
(7) N-Succinyl-LL-2,6-diaminoheptanedioate => LL-2,6-Diaminoheptanedioate. N-Succinyl-LL-2,6-diaminoheptanedioate + H2O <=> Succinate + LL-2,6-Diaminoheptanedioate (R02734, EC 3.5.1.18). Catalysed by succinyl-diaminopimelate desuccinylase: K3J57_02060, dapE (K3J57_12555).
(8) LL-2,6-Diaminoheptanedioate <=> meso-2,6-Diaminoheptanedioate (R02735, EC 5.1.1.7). Catalysed by diaminopimelate epimerase: dapF (K3J57_14575).
(9) meso-2,6-Diaminoheptanedioate => L-Lysine. meso-2,6-Diaminoheptanedioate <=> L-Lysine + CO2 (R00451, EC 4.1.1.20). Catalysed by diaminopimelate decarboxylase: lysA (K3J57_11530).

Further reactions:
- N6-(L-1,3-Dicarboxypropyl)-L-lysine <=> L-Lysine. N6-(L-1,3-Dicarboxypropyl)-L-lysine + NAD+ + H2O <=> L-Lysine + 2-Oxoglutarate + NADH + H+ (R00715, EC 1.5.1.7). Catalysed by saccharopine dehydrogenase (NAD+, L-lysine forming): K3J57_12315.
- meso-2,6-Diaminoheptanedioate => UDP-N-acetylmuramoyl-L-alanyl-gamma-D-glutamyl-meso-2,6-diaminopimelate. ATP + UDP-N-acetylmuramoyl-L-alanyl-D-glutamate + meso-2,6-Diaminoheptanedioate <=> ADP + Orthophosphate + UDP-N-acetylmuramoyl-L-alanyl-gamma-D-glutamyl-meso-2,6-diaminopimelate (R02788, EC 6.3.2.13). Catalysed by UDP-N-acetylmuramoyl-L-alanyl-D-glutamate--2,6-diaminopimelate ligase: K3J57_08565.
- UDP-N-acetylmuramoyl-L-alanyl-gamma-D-glutamyl-meso-2,6-diaminopimelate => UDP-N-acetylmuramoyl-L-alanyl-D-glutamyl-6-carboxy-L-lysyl-D-alanyl-D-alanine. ATP + UDP-N-acetylmuramoyl-L-alanyl-gamma-D-glutamyl-meso-2,6-diaminopimelate + D-Alanyl-D-alanine <=> ADP + Orthophosphate + UDP-N-acetylmuramoyl-L-alanyl-D-glutamyl-6-carboxy-L-lysyl-D-alanyl-D-alanine (R04617, EC 6.3.2.10). Catalysed by UDP-N-acetylmuramoyl-tripeptide--D-alanyl-D-alanine ligase: murF (K3J57_08560).
- L-Homoserine <=> L-Aspartate 4-semialdehyde. L-Homoserine + NAD+ <=> L-Aspartate 4-semialdehyde + NADH + H+ (R01773, EC 1.1.1.3). Catalysed by homoserine dehydrogenase: K3J57_08175.
- L-Homoserine <=> L-Aspartate 4-semialdehyde. L-Homoserine + NADP+ <=> L-Aspartate 4-semialdehyde + NADPH + H+ (R01775, EC 1.1.1.3). Catalysed by homoserine dehydrogenase: K3J57_08175.

Modules complete in this genome:
- Lysine biosynthesis, succinyl-DAP pathway, aspartate => lysine (M00016)
